Organism: Sphingomonas lacunae. Proteins placed by automatic annotation (unreviewed entries).

Sub-pathway: L-tryptophan from chorismate
Step 2 of 5: anthranilate phosphoribosyltransferase (EC 2.4.2.18). Genes: trpD (GV829_10525, A0A6M4AUV4)
  N-(5-phospho-beta-D-ribosyl)anthranilate + diphosphate = 5-phospho-alpha-D-ribose 1-diphosphate + anthranilate [RHEA:11768]
Step 3 of 5: phosphoribosylanthranilate isomerase (EC 5.3.1.24). Genes: trpF (GV829_10655, A0A6M4AUQ5)
  N-(5-phospho-beta-D-ribosyl)anthranilate = 1-(2-carboxyphenylamino)-1-deoxy-D-ribulose 5-phosphate [RHEA:21540]
Step 4 of 5: indole-3-glycerol-phosphate synthase (EC 4.1.1.48). Genes: trpC (GV829_10515, A0A6M4AWV5)
  1-(2-carboxyphenylamino)-1-deoxy-D-ribulose 5-phosphate + H(+) = (1S,2R)-1-C-(indol-3-yl)glycerol 3-phosphate + CO2 + H2O [RHEA:23476]
Step 5 of 5: tryptophan synthase (EC 4.2.1.20). Genes: trpA (GV829_10645, A0A6M4AUT3), trpB (GV829_10650, A0A6M4AUX7)
  (1S,2R)-1-C-(indol-3-yl)glycerol 3-phosphate + L-serine = D-glyceraldehyde 3-phosphate + L-tryptophan + H2O [RHEA:10532]

Pathway: L-tryptophan biosynthesis (amino-acid biosynthesis) in Sphingomonas lacunae.
